Organism: Sorghum bicolor
Source: MapMan bin assignment (PLAZA 5.0)

Genes assigned to this bin (1):
- LOC8073310 (actin-related protein 5)

MapMan bin: Chromatin organisation > nucleosome remodeling > INO80 chromatin remodeling complex > component ARP5
Identifier: 12.4.3.2
Parent bin: Chromatin organisation > nucleosome remodeling > INO80 chromatin remodeling complex
